# Benzoxazinoid biosynthesis - Setaria viridis (green foxtail)
KEGG pathway svs00402
Organism: Setaria viridis (green foxtail) (Eukaryotes > Plants > Monocots > Grass family)
The steps and any description are KEGG's general ones. This genome's genes are matched to them by orthology.
Only part of this genome's gene assignments is listed here.
Class: Metabolism > Biosynthesis of other secondary metabolites

[Reactions]
- Indoleglycerol phosphate => Indole. Indoleglycerol phosphate <=> Indole + D-Glyceraldehyde 3-phosphate (R02340, EC 4.1.2.8). Catalysed by indole-3-glycerol-phosphate lyase: 117836702, 117840141.
- DIBOA => DIBOA-glucoside. UDP-glucose + DIBOA <=> UDP + DIBOA-glucoside (R07426, EC 2.4.1.202). Catalysed by UDP-glucosyltransferase BX8/BX9: 117836591, 117859511.
